Purine salvage in Croceibacterium atlanticum 26DY36

Genome GCF_001008165.2 (Alphaproteobacteria); 2 of 5 orthologous groups present.

- XapA, Purine nucleoside phosphorylase (COG0005; EC 2.4.2.1): WYH_RS06940 (WP_046904900.1, 293 aa)
- Apt, Adenine/guanine phosphoribosyltransferases (COG0503; EC 2.4.2.7): WYH_RS11775 (WP_046905124.1, 178 aa)
Not found in this genome: DeoD (COG0813), HptA (COG0634), Hpt1 (COG2236)
